Pathway: Tryptophan metabolism - Mesorhizobium maamorense
KEGG pathway meor00380
Organism: Mesorhizobium maamorense (Prokaryotes > Bacteria > Alphaproteobacteria > Mesorhizobium)
Genes are placed on KEGG's reference pathway by orthology. The organism may not use every step.
Only part of this genome's gene assignments is listed here.
Class: Metabolism > Amino acid metabolism

Reactions:
3-Hydroxyanthranilate => Cinnavalininate. 2 3-Hydroxyanthranilate + 4 Oxygen <=> Cinnavalininate + 2 Superoxide + 2 Hydrogen peroxide + 2 H+ (R02670, EC 1.11.1.21). Catalysed by catalase-peroxidase: katG (ACIU1A_19115).
3-Indoleacetonitrile => (Indol-3-yl)acetamide. (Indol-3-yl)acetamide <=> 3-Indoleacetonitrile + H2O (R04020, EC 4.2.1.84). Catalysed by nitrile hydratase subunit alpha: nthA (ACIU1A_14115); nitrile hydratase subunit beta: nthB (ACIU1A_14110).
2-Oxoadipate => Glutaryl-CoA. 2-Oxoadipate + CoA + NAD+ <=> Glutaryl-CoA + CO2 + NADH + H+ (R01933, EC 1.2.1.-). Catalysed by dihydrolipoyl dehydrogenase: lpdA (ACIU1A_10815), lpdA (ACIU1A_26675), lpdA (ACIU1A_27845); 2-oxoglutarate dehydrogenase E2 component (dihydrolipoamide succinyltransferase): odhB (ACIU1A_26660).
